Threonine and Lysine Metabolism in Mycobacterium genavense ATCC 51234
Subsystem of EMBL GEMs Mycobacterium genavense ATCC 51234, a genome-scale metabolic model of Mycobacterium genavense ATCC 51234. It holds 12 reactions and 14 genes.
The model file names no subsystems; reactions are grouped by the subsystem or pathway that their identifiers have in BiGG, VMH, KEGG or MetaCyc, so a group may be only a fragment of its pathway.

- L-Aspartate + ATP ⇌ 4-Phospho-L-aspartate + ADP in the cytosol. Aspartate kinase (EC 2.7.2.4), encoded by WP_025736391.1.
- L-Aspartate 4-semialdehyde + NADP+ + Phosphate ⇌ 4-Phospho-L-aspartate + H+ + NADPH in the cytosol. Aspartate-semialdehyde dehydrogenase (EC 1.2.1.11), encoded by WP_025736390.1.
- L-Homoserine + NADP+ ⇌ L-Aspartate 4-semialdehyde + H+ + NADPH in the cytosol. Homoserine dehydrogenase (NADPH) (EC 1.1.1.3), encoded by WP_025735153.1.
- L-Aspartate 4-semialdehyde + Pyruvate → 2,3-Dihydrodipicolinate + H+ + 2 H2O in the cytosol. Dihydrodipicolinate synthase, encoded by WP_025735460.1 or WP_025735942.1.
- 2,3-Dihydrodipicolinate + H+ + NADPH → NADP+ + 2,3,4,5-Tetrahydrodipicolinate in the cytosol. Dihydrodipicolinate reductase (NADPH) (EC 1.3.1.26), encoded by WP_025736180.1.
- H2O + Succinyl-CoA + 2,3,4,5-Tetrahydrodipicolinate → CoA + N-Succinyl-2-L-amino-6-oxoheptanedioate in the cytosol. Tetrahydrodipicolinate succinylase (EC 2.3.1.117), encoded by WP_025735313.1.
- 2-Oxoglutarate + N-Succinyl-LL-2,6-diaminoheptanedioate ⇌ L-Glutamate + N-Succinyl-2-L-amino-6-oxoheptanedioate in the cytosol. Succinyldiaminopimelate transaminase (EC 2.6.1.17), encoded by WP_025735299.1.
- ATP + L-Homoserine → ADP + H+ + O-Phospho-L-homoserine in the cytosol. Homoserine kinase (EC 2.7.1.39), encoded by WP_025735155.1.
- H2O + O-Phospho-L-homoserine → Phosphate + L-Threonine in the cytosol. Threonine synthase (EC 4.2.3.1), encoded by WP_025735154.1.
- H2O + N-Succinyl-LL-2,6-diaminoheptanedioate → LL-2,6-Diaminoheptanedioate + Succinate in the cytosol. Succinyl-diaminopimelate desuccinylase (EC 3.5.1.18), encoded by WP_025735314.1.
- LL-2,6-Diaminoheptanedioate ⇌ Meso-2,6-Diaminoheptanedioate in the cytosol. Diaminopimelate epimerase (EC 5.1.1.7), encoded by WP_025735487.1.
- Meso-2,6-Diaminoheptanedioate + H+ → CO2 + L-Lysine in the cytosol. Diaminopimelate decarboxylase (EC 4.1.1.20), encoded by WP_025735152.1 or WP_025738262.1.